Thiamine diphosphate biosynthesis in Chitinophaga rupis

Class: Cofactor biosynthesis. Proteins placed by automatic annotation (unreviewed entries).

Sub-pathway: thiamine phosphate from 4-amino-2-methyl-5-diphosphomethylpyrimidine and 4-methyl-5-(2-phosphoethyl)-thiazole
Step 1 of 1: thiamine phosphate synthase (EC 2.5.1.3). Genes: thiE (SAMN04488505_101808, A0A1H7JIM7)
  4-methyl-5-(2-phosphooxyethyl)-thiazole + 4-amino-2-methyl-5-(diphosphooxymethyl)pyrimidine + H(+) = thiamine phosphate + diphosphate [RHEA:22328]
  2-(2-carboxy-4-methylthiazol-5-yl)ethyl phosphate + 4-amino-2-methyl-5-(diphosphooxymethyl)pyrimidine + 2 H(+) = thiamine phosphate + CO2 + diphosphate [RHEA:47848]
  2-[(2R,5Z)-2-carboxy-4-methylthiazol-5(2H)-ylidene]ethyl phosphate + 4-amino-2-methyl-5-(diphosphooxymethyl)pyrimidine + 2 H(+) = thiamine phosphate + CO2 + diphosphate [RHEA:47844]

Sub-pathway: thiamine diphosphate from thiamine phosphate
Step 1 of 1: thiamine-phosphate kinase (EC 2.7.4.16). Genes: thiL (SAMN04488505_1011219, A0A1H7LAS8)
  thiamine phosphate + ATP = thiamine diphosphate + ADP [RHEA:15913]

Not placed at a step:
Member: phosphomethylpyrimidine synthase (EC 4.1.99.17). Genes: thiC (SAMN04488505_101805, A0A1H7JJ02)
  5-amino-1-(5-phospho-beta-D-ribosyl)imidazole + S-adenosyl-L-methionine = 4-amino-2-methyl-5-(phosphooxymethyl)pyrimidine + CO + 5'-deoxyadenosine + formate + L-methionine + 3 H(+) [RHEA:24840]
Member: thiazole synthase (EC 2.8.1.10). Genes: thiG (SAMN04488505_101809, A0A1H7JJ54)
  [ThiS sulfur-carrier protein]-C-terminal-Gly-aminoethanethioate + 2-iminoacetate + 1-deoxy-D-xylulose 5-phosphate = [ThiS sulfur-carrier protein]-C-terminal Gly-Gly + 2-[(2R,5Z)-2-carboxy-4-methylthiazol-5(2H)-ylidene]ethyl phosphate + 2 H2O + H(+) [RHEA:26297]
